Protein modification > dephosphorylation > tyrosine protein phosphatase (PTP) superfamily > dual-specificity phosphatase families
Cyanidioschyzon merolae, MapMan bin assignment (Mercator4 X4, Ensembl Plants 39)

Identifier: 18.10.2.2
Parent bin: Protein modification > dephosphorylation > tyrosine protein phosphatase (PTP) superfamily
Child terms with annotated genes: Protein modification > dephosphorylation > tyrosine protein phosphatase (PTP) superfamily > dual-specificity phosphatase families > MAP-kinase phosphatase (2)

Protein modification > dephosphorylation > tyrosine protein phosphatase (PTP) superfamily > dual-specificity phosphatase families > MAP-kinase phosphatase (2):
CYME_CMR492C CYME_CMN326C
